Organism: Facklamia languida CCUG 37842. Proteins placed by automatic annotation (unreviewed entries).

Other members. Genes: HMPREF9708_00925 (H3NJ86), HMPREF9708_00927 (H3NJ88)

Pathway: isopentenyl diphosphate biosynthesis via mevalonate pathway (isoprenoid biosynthesis) in Facklamia languida CCUG 37842.
